Organism: Solanum tuberosum
Source: MapMan bin assignment (Mercator4 v7, UniTato)

Genes assigned to this bin (1):
- Soltu.DM.11G001720

MapMan bin: Protein modification > protein folding > FKBP-type chaperone activities > peptidyl-prolyl cis-trans isomerase *(PAS1)
Identifier: 18.14.2.6
Parent bin: Protein modification > protein folding > FKBP-type chaperone activities
